Organism: Candidatus Borkfalkia ceftriaxoniphila. Proteins placed by automatic annotation (unreviewed entries).

Sub-pathway: L-threonine from L-aspartate
Step 1 of 5: aspartate kinase (EC 2.7.2.4). Genes: ESZ91_11030 (A0A4Q2K4V3), ESZ91_00430 (A0A4Q2KA92)
  L-aspartate + ATP = 4-phospho-L-aspartate + ADP [RHEA:23776]
Step 3 of 5: homoserine dehydrogenase (EC 1.1.1.3). Genes: ESZ91_10300 (A0A4Q2K511)
  L-homoserine + NADP(+) = L-aspartate 4-semialdehyde + NADPH + H(+) [RHEA:15761]
Step 5 of 5: threonine synthase (EC 4.2.3.1). Genes: ESZ91_06755 (A0A4V1QVB6)
  O-phospho-L-homoserine + H2O = L-threonine + phosphate [RHEA:10840]

Pathway: L-threonine biosynthesis (amino-acid biosynthesis) in Candidatus Borkfalkia ceftriaxoniphila.
